# Motor proteins - Leishmania donovani
KEGG pathway ldo04814
Organism: Leishmania donovani (Eukaryotes > Protists > Euglenozoa > Kinetoplasts)
Projected from a reference pathway through KEGG orthologs, so not all of it need apply to this organism.
Class: Cellular Processes > Cell motility

Genes
LDBPK_220930: dynein heavy chain, cytosolic, putative [K10413]
LDBPK_271650: dynein heavy chain, putative [K10414]
LDBPK_343990: dynein heavy chain, putative [K10414]
LDBPK_323430: dynein light intermediate chain, putative [K10417]
LDBPK_250260: Dynein light chain 1, cytoplasmic, putative [K10418]
LDBPK_282280: Dynein light chain LC6, flagellar outer arm, putative [K10418]
LDBPK_320240: dynein light chain, flagellar outer arm, putative [K10418]
LDBPK_190910: dynein light chain, putative [K10418]
LDBPK_351740: dynein-associated roadblock protein-like protein [K10419]
LDBPK_181010: dynein light chain 2B, cytoplasmic, putative [K10419]
LDBPK_131080: outer arm dynein-like protein [K10420]
LDBPK_050420: dynein-light chain-protein, putative [K10420]
LDBPK_283110: dynein heavy chain, putative [K10408]
LDBPK_261000: dynein heavy chain, putative [K10408]
LDBPK_272460: dynein heavy chain (pseudogene), putative [K10408]
LDBPK_251010: dynein heavy chain, putative [K10408]
LDBPK_131390: dynein heavy chain, putative [K10408]
LDBPK_361010: dynein heavy chain, putative [K10408]
LDBPK_141130: dynein heavy chain, putative [K10408]
LDBPK_280650: dynein heavy chain, putative [K10408]
LDBPK_231570: dynein heavy chain, putative [K10408]
LDBPK_343690: dynein heavy chain, putative [K10408]
LDBPK_240270: dynein intermediate-chain-like protein [K10409]
LDBPK_321120: dynein, putative [K11143]
LDBPK_271530: hypothetical protein [K24722]
LDBPK_240860: dynein arm light chain, putative [K10410]
LDBPK_241050: dynein light chain, putative [K10411]
LDBPK_160950: dynein light chain, putative [K10412]
LDBPK_130330: alpha tubulin [K07374]
LDBPK_250990: gamma-tubulin [K10389]
LDBPK_211250: epsilon tubulin, putative [K10391]
LDBPK_310310: mitotic centromere-associated kinesin (MCAK), putative [K10393]
LDBPK_010030: MCAK-like kinesin, putative [K10393]
LDBPK_130130: MCAK-like kinesin, putative [K10393]
LDBPK_131350: MCAK-like kinesin, putative [K10393]
LDBPK_190250: C-terminal motor kinesin, putative [K10406]
LDBPK_341070: myosin IB heavy chain, putative [K10356]
LDBPK_041250: actin [K10355]
